AGORA2 Schaalia hyovaginalis BSM 389 WT 23D: Nucleotide interconversion
Organism: Schaalia hyovaginalis BSM 389 WT 23D
56 reactions and 36 genes.

1. 2,3-Cyclic UMP 3-nucleotidohydrolase (23PDE2), EC 3.1.4.16
   2,3-cyclic UMP(1-) + Water -> 3-UMP(2-) + proton  (cytosol)
   Genes: Schaalia_hyovaginalis_BSM_389_WT_23D.RAST.CDS.1224
   MetaNetX MNXR34

2. 2,3-Cyclic CMP 3-nucleotidohydrolase (23PDE4), EC 3.1.4.16
   2,3-Cyclic CMP + Water -> 3-cmp + proton  (cytosol)
   Genes: Schaalia_hyovaginalis_BSM_389_WT_23D.RAST.CDS.1224
   MetaNetX MNXR35

3. 2,3-Cyclic AMP 3-nucleotidohydrolase (23PDE7), EC 3.1.4.16
   2,3-Cyclic AMP + Water -> 3-AMP(2-) + proton  (cytosol)
   Genes: Schaalia_hyovaginalis_BSM_389_WT_23D.RAST.CDS.1224
   MetaNetX MNXR36

4. 2,3-Cyclic GMP 3-nucleotidohydrolase (23PDE9), EC 3.1.4.16
   2,3-Cyclic GMP + Water -> 3-GMP + proton  (cytosol)
   Genes: Schaalia_hyovaginalis_BSM_389_WT_23D.RAST.CDS.1224
   MetaNetX MNXR37

5. Adenylate Kinase (ADK1), EC 2.7.4.3
   AMP + ATP <-> 2 ADP  (cytosol)
   Genes: Schaalia_hyovaginalis_BSM_389_WT_23D.RAST.CDS.865
   Rhea 12976; KEGG R00127; MetaNetX MNXR95450

6. adenylate kinase (Inorganic triphosphate) (ADK2), EC 2.7.4.3
   AMP + triphosphate(5-) <-> ADP + Diphosphate  (cytosol)
   Genes: Schaalia_hyovaginalis_BSM_389_WT_23D.RAST.CDS.865
   MetaNetX MNXR480

7. Adenylate Cyclase (ADNCYC), EC 4.6.1.1
   ATP -> 3,5-cyclic AMP(1-) + Diphosphate  (cytosol)
   Genes: (Schaalia_hyovaginalis_BSM_389_WT_23D.RAST.CDS.363 or Schaalia_hyovaginalis_BSM_389_WT_23D.RAST.CDS.1723) or (Schaalia_hyovaginalis_BSM_389_WT_23D.RAST.CDS.1723 or Schaalia_hyovaginalis_BSM_389_WT_23D.RAST.CDS.363)
   Rhea 15392; KEGG R00089; MetaNetX MNXR95444

8. ADPribose Diphosphatase (ADPRDP), EC 3.6.1.13
   ADPribose + Water -> AMP + 2 proton + alpha-D-Ribose 5-phosphate  (cytosol)
   Genes: Schaalia_hyovaginalis_BSM_389_WT_23D.RAST.CDS.1585
   MetaNetX MNXR95480

9. Adenylosuccinate Synthase (ADSS), EC 6.3.4.4
   L-aspartate + GTP + IMP -> N6-(1,2-Dicarboxyethyl)-AMP + GDP + 2 proton + hydrogenphosphate  (cytosol)
   Genes: Schaalia_hyovaginalis_BSM_389_WT_23D.RAST.CDS.170
   Rhea 15756; KEGG R01135; MetaNetX MNXR95495

10. 3, 5-Bisphosphate Nucleotidase (BPNT), EC 3.1.3.7, 3.1.3.97
   Water + adenosine 3,5-bismonophosphate(4-) -> AMP + hydrogenphosphate  (cytosol)
   Rhea 10043; KEGG R00188; MetaNetX MNXR96321

11. Cytidylate Kinase (CMP) (CYTK1), EC 2.7.4.14, 2.7.4.25
   ATP + CMP <-> ADP + CDP  (cytosol)
   Genes: Schaalia_hyovaginalis_BSM_389_WT_23D.RAST.CDS.1484
   Rhea 11603; KEGG R00512; MetaNetX MNXR97047

12. Nucleoside-Diphosphate Kinase (ATP:CDP) (NDPK3), EC 2.7.4.6
   ATP + CDP <-> ADP + CTP  (cytosol)
   Genes: Schaalia_hyovaginalis_BSM_389_WT_23D.RAST.CDS.1909
   Rhea 25240; KEGG R00570; MetaNetX MNXR101936

13. dCTP deaminase (DCTPD2), EC 3.5.4.13
   CTP + Water + proton -> Ammonium + UTP  (cytosol)
   Genes: Schaalia_hyovaginalis_BSM_389_WT_23D.RAST.CDS.624
   MetaNetX MNXR82167

14. CTP Synthase (NH3) (CTPS1), EC 6.3.4.2
   ATP + Ammonium + UTP -> ADP + CTP + 2 proton + hydrogenphosphate  (cytosol)
   Genes: Schaalia_hyovaginalis_BSM_389_WT_23D.RAST.CDS.1586
   Rhea 16600; KEGG R00571; MetaNetX MNXR96944

15. ribonucleoside-triphosphate reductase (CTP) (RNTR3), EC 1.17.4.2
   CTP + Reduced thioredoxin -> dCTP + Water + Oxidized thioredoxin  (cytosol)
   Genes: Schaalia_hyovaginalis_BSM_389_WT_23D.RAST.CDS.565
   KEGG R02022; MetaNetX MNXR104076

16. dCTP deaminase (DCTPD), EC 3.5.4.13
   dCTP + Water + proton -> dUTP + Ammonium  (cytosol)
   Genes: Schaalia_hyovaginalis_BSM_389_WT_23D.RAST.CDS.624
   Rhea 22683; KEGG R02325; MetaNetX MNXR97201

17. Nucleoside-Diphosphate Kinase (ATP:dUDP) (NDPK6), EC 2.7.4.6
   ATP + dUDP <-> ADP + dUTP  (cytosol)
   Genes: Schaalia_hyovaginalis_BSM_389_WT_23D.RAST.CDS.1909
   Rhea 28585; KEGG R02331; MetaNetX MNXR101938

18. Nucleoside-Diphosphate Kinase (ATP:dCDP) (NDPK7), EC 2.7.4.6
   ATP + dCDP <-> ADP + dCTP  (cytosol)
   Genes: Schaalia_hyovaginalis_BSM_389_WT_23D.RAST.CDS.1909
   Rhea 27681; KEGG R02326; MetaNetX MNXR101939

19. Nucleoside-Diphosphate Kinase (ATP:UDP) (NDPK2), EC 2.7.4.6
   ATP + UDP <-> ADP + UTP  (cytosol)
   Genes: Schaalia_hyovaginalis_BSM_389_WT_23D.RAST.CDS.1909
   Rhea 25101; KEGG R00156; MetaNetX MNXR101935

20. ribonucleoside-triphosphate reductase (UTP) (RNTR4), EC 1.17.4.2
   Reduced thioredoxin + UTP -> dUTP + Water + Oxidized thioredoxin  (cytosol)
   Genes: Schaalia_hyovaginalis_BSM_389_WT_23D.RAST.CDS.565
   KEGG R02023; MetaNetX MNXR104079

21. Ribonucleoside-Diphosphate Reductase (CDP) (RNDR3), EC 1.17.4.1
   CDP + Reduced thioredoxin -> dCDP + Water + Oxidized thioredoxin  (cytosol)
   Genes: (Schaalia_hyovaginalis_BSM_389_WT_23D.RAST.CDS.362 or Schaalia_hyovaginalis_BSM_389_WT_23D.RAST.CDS.738) and (Schaalia_hyovaginalis_BSM_389_WT_23D.RAST.CDS.345 or Schaalia_hyovaginalis_BSM_389_WT_23D.RAST.CDS.737) and Schaalia_hyovaginalis_BSM_389_WT_23D.RAST.CDS.346
   KEGG R02024; MetaNetX MNXR104064

22. Cytidylate Kinase (dCMP) (CYTK2), EC 2.7.4.13, 2.7.4.14, 2.7.4.25
   ATP + dCMP <-> ADP + dCDP  (cytosol)
   Genes: Schaalia_hyovaginalis_BSM_389_WT_23D.RAST.CDS.1484 or Schaalia_hyovaginalis_BSM_389_WT_23D.RAST.CDS.1484
   Rhea 25097; KEGG R01665; MetaNetX MNXR97053

23. Deoxyguanylate Kinase (dGMP:ATP) (DGK1), EC 2.7.4.12, 2.7.4.13, 2.7.4.8
   ATP + dGMP <-> ADP + dGDP  (cytosol)
   Genes: Schaalia_hyovaginalis_BSM_389_WT_23D.RAST.CDS.1522
   Rhea 12700; KEGG R02090; MetaNetX MNXR97320

24. Nucleoside-Diphosphate Kinase (ATP:dGDP) (NDPK5), EC 2.7.4.6
   ATP + dGDP <-> ADP + dGTP  (cytosol)
   Genes: Schaalia_hyovaginalis_BSM_389_WT_23D.RAST.CDS.1909
   Rhea 27693; KEGG R01857; MetaNetX MNXR96118

25. Deoxyuridine Kinase (ATP:Deoxyuridine) (DURIK1), EC 2.7.1.145, 2.7.1.21
   ATP + Deoxyuridine -> ADP + dUMP + proton  (cytosol)
   Genes: Schaalia_hyovaginalis_BSM_389_WT_23D.RAST.CDS.1377
   Rhea 28209; KEGG R02099; MetaNetX MNXR97817

26. Thymidylate Synthase (TMDS), EC 2.1.1.45
   dUMP + 5,10-Methylenetetrahydrofolate -> 7,8-Dihydrofolate + dTMP  (cytosol)
   Genes: Schaalia_hyovaginalis_BSM_389_WT_23D.RAST.CDS.1110
   KEGG R02101; MetaNetX MNXR104889

27. DTMP Kinase (DTMPK), EC 2.7.4.12, 2.7.4.13, 2.7.4.9
   ATP + dTMP -> ADP + dTDP  (cytosol)
   Genes: Schaalia_hyovaginalis_BSM_389_WT_23D.RAST.CDS.239
   Rhea 13520; KEGG R02094; MetaNetX MNXR97804

28. Nucleoside-Diphosphate Kinase (ATP:dTDP) (NDPK4), EC 2.7.4.6
   ATP + dTDP <-> ADP + dTTP  (cytosol)
   Genes: Schaalia_hyovaginalis_BSM_389_WT_23D.RAST.CDS.1909
   Rhea 27685; KEGG R02093; MetaNetX MNXR101937

29. ATP:dUMP Phosphotransferase (URIDK3), EC 3.2.1.18
   ATP + dUMP <-> ADP + dUDP  (cytosol)
   Genes: Schaalia_hyovaginalis_BSM_389_WT_23D.RAST.CDS.1357
   MetaNetX MNXR70065

30. Deoxyuridine Phosphorylase (DURIPP), EC 2.4.2.1, 2.4.2.2, 2.4.2.3, 2.4.2.4
   Deoxyuridine + hydrogenphosphate <-> 2-Deoxy-D-ribose 1-phosphate + uracil  (cytosol)
   Genes: Schaalia_hyovaginalis_BSM_389_WT_23D.RAST.CDS.1157 or Schaalia_hyovaginalis_BSM_389_WT_23D.RAST.CDS.1666 or Schaalia_hyovaginalis_BSM_389_WT_23D.RAST.CDS.929
   Rhea 22827; KEGG R02484; MetaNetX MNXR97818

31. IMP Dehydrogenase (IMPD), EC 1.1.1.205
   Water + IMP + Nicotinamide adenine dinucleotide -> proton + Nicotinamide adenine dinucleotide - reduced + Xanthosine 5-phosphate  (cytosol)
   Genes: Schaalia_hyovaginalis_BSM_389_WT_23D.RAST.CDS.916 or Schaalia_hyovaginalis_BSM_389_WT_23D.RAST.CDS.588 or Schaalia_hyovaginalis_BSM_389_WT_23D.RAST.CDS.919
   Rhea 11711; KEGG R01130; MetaNetX MNXR100830

32. GMP Synthase (GMPS2), EC 6.3.5.2
   ATP + L-glutamine + Water + Xanthosine 5-phosphate -> AMP + L-glutamate + GMP + 2 proton + Diphosphate  (cytosol)
   Genes: Schaalia_hyovaginalis_BSM_389_WT_23D.RAST.CDS.1617 or Schaalia_hyovaginalis_BSM_389_WT_23D.RAST.CDS.15 or Schaalia_hyovaginalis_BSM_389_WT_23D.RAST.CDS.1010
   Rhea 11683; KEGG R01231; MetaNetX MNXR100384

33. Guanylate Kinase (GMP:ATP) (GK1), EC 2.7.4.8
   ATP + GMP <-> ADP + GDP  (cytosol)
   Genes: Schaalia_hyovaginalis_BSM_389_WT_23D.RAST.CDS.1522
   Rhea 20783; KEGG R00332; MetaNetX MNXR100144

34. guanylate kinase (GMPdATP) (GK2), EC 2.7.4.8
   dATP + GMP <-> dADP + GDP  (cytosol)
   Genes: Schaalia_hyovaginalis_BSM_389_WT_23D.RAST.CDS.1522
   MetaNetX MNXR69139

35. Nucleoside-Diphosphate Kinase (ATP:dADP) (NDPK8), EC 2.7.4.6
   ATP + dADP <-> ADP + dATP  (cytosol)
   Genes: Schaalia_hyovaginalis_BSM_389_WT_23D.RAST.CDS.1909
   Rhea 27677; KEGG R01137; MetaNetX MNXR101940

36. ATP:AMP Phosphotransferase Ec:2.7.4.11 (r0345)
   ATP + dAMP(2-) <-> ADP + dADP  (cytosol)
   Genes: Schaalia_hyovaginalis_BSM_389_WT_23D.RAST.CDS.865
   MetaNetX MNXR68634

37. 5-Nucleotidase (GMP) (NTD9), EC 3.1.3.5
   GMP + Water -> Guanosine + hydrogenphosphate  (cytosol)
   Genes: (Schaalia_hyovaginalis_BSM_389_WT_23D.RAST.CDS.162 or Schaalia_hyovaginalis_BSM_389_WT_23D.RAST.CDS.920) or Schaalia_hyovaginalis_BSM_389_WT_23D.RAST.CDS.987
   Rhea 27717; KEGG R01227; MetaNetX MNXR100381

38. 5-Nucleotidase (XMP) (NTD10), EC 3.1.3.5
   Water + Xanthosine 5-phosphate -> hydrogenphosphate + xanthosine  (cytosol)
   Genes: (Schaalia_hyovaginalis_BSM_389_WT_23D.RAST.CDS.920 or Schaalia_hyovaginalis_BSM_389_WT_23D.RAST.CDS.162) or Schaalia_hyovaginalis_BSM_389_WT_23D.RAST.CDS.987
   Rhea 28533; KEGG R02719; MetaNetX MNXR102029

39. Purine-Nucleoside Phosphorylase (Xanthosine) (PUNP7), EC 2.4.2.-, 2.4.2.1
   hydrogenphosphate + xanthosine <-> alpha-D-Ribose 1-phosphate + Xanthine  (cytosol)
   Genes: Schaalia_hyovaginalis_BSM_389_WT_23D.RAST.CDS.1666 or Schaalia_hyovaginalis_BSM_389_WT_23D.RAST.CDS.929 or Schaalia_hyovaginalis_BSM_389_WT_23D.RAST.CDS.1157
   Rhea 27641; KEGG R02297; MetaNetX MNXR103349

40. Purine-Nucleoside Phosphorylase (Adenosine) (PUNP1), EC 2.4.2.1
   Adenosine + hydrogenphosphate <-> Adenine + alpha-D-Ribose 1-phosphate  (cytosol)
   Genes: Schaalia_hyovaginalis_BSM_389_WT_23D.RAST.CDS.1157 or Schaalia_hyovaginalis_BSM_389_WT_23D.RAST.CDS.1666 or Schaalia_hyovaginalis_BSM_389_WT_23D.RAST.CDS.929
   Rhea 27645; KEGG R01561; MetaNetX MNXR103343

41. Nucleoside-Diphosphate Kinase (ATP:GDP) (NDPK1), EC 2.7.4.6
   ATP + GDP <-> ADP + GTP  (cytosol)
   Genes: Schaalia_hyovaginalis_BSM_389_WT_23D.RAST.CDS.1909
   Rhea 27689; KEGG R00330; MetaNetX MNXR96119

42. Nucleoside-Diphosphate Kinase (ATP:DIDP) (NDPK10), EC 2.7.4.6
   ATP + dIDP <-> ADP + dITP(4-)  (cytosol)
   Genes: Schaalia_hyovaginalis_BSM_389_WT_23D.RAST.CDS.1909
   Rhea 30942; KEGG R03530; MetaNetX MNXR101934

43. 5-Nucleotidase (dAMP) (NTD6), EC 3.1.3.5, 3.1.3.89
   dAMP(2-) + Water -> 2-deoxyadenosine + hydrogenphosphate  (cytosol)
   Genes: Schaalia_hyovaginalis_BSM_389_WT_23D.RAST.CDS.162 or Schaalia_hyovaginalis_BSM_389_WT_23D.RAST.CDS.920
   Rhea 29374; KEGG R02088; MetaNetX MNXR102036

44. Deoxyadenosine Deaminase (DADA), EC 3.5.4.4
   2-deoxyadenosine + Water + proton -> Deoxyinosine + Ammonium  (cytosol)
   Genes: Schaalia_hyovaginalis_BSM_389_WT_23D.RAST.CDS.55
   Rhea 28193; KEGG R02556; MetaNetX MNXR97076

45. 5-Nucleotidase (AMP) (NTD7), EC 3.1.3.5
   AMP + Water -> Adenosine + hydrogenphosphate  (cytosol)
   Genes: (Schaalia_hyovaginalis_BSM_389_WT_23D.RAST.CDS.920 or Schaalia_hyovaginalis_BSM_389_WT_23D.RAST.CDS.162) or Schaalia_hyovaginalis_BSM_389_WT_23D.RAST.CDS.987
   Rhea 29378; KEGG R00183; MetaNetX MNXR102037

46. 5-Nucleotidase (dGMP) (NTD8), EC 3.1.3.5, 3.1.3.89
   dGMP + Water -> Deoxyguanosine + hydrogenphosphate  (cytosol)
   Genes: (Schaalia_hyovaginalis_BSM_389_WT_23D.RAST.CDS.162 or Schaalia_hyovaginalis_BSM_389_WT_23D.RAST.CDS.920) or Schaalia_hyovaginalis_BSM_389_WT_23D.RAST.CDS.987
   Rhea 29382; KEGG R01968; MetaNetX MNXR102038

47. nucleoside-triphosphatase (GTP) (NTP3), EC 3.6.1.15, 3.6.1.5, 3.6.5.1
   GTP + Water -> GDP + proton + hydrogenphosphate  (cytosol)
   Genes: Schaalia_hyovaginalis_BSM_389_WT_23D.RAST.CDS.1802

48. Ribonucleoside-Diphosphate Reductase (ADP) (RNDR1), EC 1.17.4.1
   ADP + Reduced thioredoxin -> dADP + Water + Oxidized thioredoxin  (cytosol)
   Genes: Schaalia_hyovaginalis_BSM_389_WT_23D.RAST.CDS.346 and (Schaalia_hyovaginalis_BSM_389_WT_23D.RAST.CDS.345 or Schaalia_hyovaginalis_BSM_389_WT_23D.RAST.CDS.737) and (Schaalia_hyovaginalis_BSM_389_WT_23D.RAST.CDS.362 or Schaalia_hyovaginalis_BSM_389_WT_23D.RAST.CDS.738)
   KEGG R02017; MetaNetX MNXR104060

49. Ribonucleoside-Diphosphate Reductase (GDP) (RNDR2), EC 1.17.4.1
   GDP + Reduced thioredoxin -> dGDP + Water + Oxidized thioredoxin  (cytosol)
   Genes: ((Schaalia_hyovaginalis_BSM_389_WT_23D.RAST.CDS.737 or Schaalia_hyovaginalis_BSM_389_WT_23D.RAST.CDS.345) and Schaalia_hyovaginalis_BSM_389_WT_23D.RAST.CDS.346 and (Schaalia_hyovaginalis_BSM_389_WT_23D.RAST.CDS.362 or Schaalia_hyovaginalis_BSM_389_WT_23D.RAST.CDS.738)) or Schaalia_hyovaginalis_BSM_389_WT_23D.RAST.CDS.606
   KEGG R02019; MetaNetX MNXR104062

50. Ribonucleoside-Diphosphate Reductase (UDP) (RNDR4), EC 1.17.4.1
   Reduced thioredoxin + UDP -> dUDP + Water + Oxidized thioredoxin  (cytosol)
   Genes: (Schaalia_hyovaginalis_BSM_389_WT_23D.RAST.CDS.345 or Schaalia_hyovaginalis_BSM_389_WT_23D.RAST.CDS.737) and Schaalia_hyovaginalis_BSM_389_WT_23D.RAST.CDS.346 and (Schaalia_hyovaginalis_BSM_389_WT_23D.RAST.CDS.738 or Schaalia_hyovaginalis_BSM_389_WT_23D.RAST.CDS.362)
   KEGG R02018; MetaNetX MNXR104066

51. ribonucleoside-triphosphate reductase (ATP) (RNTR1), EC 1.17.4.2
   ATP + Reduced thioredoxin -> dATP + Water + Oxidized thioredoxin  (cytosol)
   Genes: Schaalia_hyovaginalis_BSM_389_WT_23D.RAST.CDS.565
   KEGG R02014; MetaNetX MNXR104070

52. ribonucleoside-triphosphate reductase (GTP) (RNTR2), EC 1.17.4.2
   GTP + Reduced thioredoxin -> dGTP + Water + Oxidized thioredoxin  (cytosol)
   Genes: Schaalia_hyovaginalis_BSM_389_WT_23D.RAST.CDS.565
   KEGG R02020; MetaNetX MNXR104073

53. Thymidine Kinase (ATP:Thymidine) (TMDK1), EC 2.7.1.145, 2.7.1.21
   ATP + Thymidine -> ADP + dTMP + proton  (cytosol)
   Genes: Schaalia_hyovaginalis_BSM_389_WT_23D.RAST.CDS.1377
   KEGG R01567; MetaNetX MNXR104885

54. UMP Kinase (UMPK), EC 2.7.4.14, 2.7.4.22, 2.7.4.4
   ATP + UMP <-> ADP + UDP  (cytosol)
   Genes: Schaalia_hyovaginalis_BSM_389_WT_23D.RAST.CDS.1357
   KEGG R00158; MetaNetX MNXR105118

55. ITPcytidine 5-phosphotransferase (CYTDK3), EC 2.7.4.14
   Cytidine + ITP(3-) -> CMP + proton + IDP(3-)  (cytosol)
   Genes: Schaalia_hyovaginalis_BSM_389_WT_23D.RAST.CDS.1484
   MetaNetX MNXR73711

56. Nucleoside-Diphosphate Kinase (ATP:IDP) (NDPK9), EC 2.7.4.6
   ATP + IDP(3-) <-> ADP + ITP(3-)  (cytosol)
   Genes: Schaalia_hyovaginalis_BSM_389_WT_23D.RAST.CDS.1909
   Rhea 30350; KEGG R00722; MetaNetX MNXR101941

Genes: Schaalia_hyovaginalis_BSM_389_WT_23D.RAST.CDS.1224, Schaalia_hyovaginalis_BSM_389_WT_23D.RAST.CDS.865, Schaalia_hyovaginalis_BSM_389_WT_23D.RAST.CDS.363, Schaalia_hyovaginalis_BSM_389_WT_23D.RAST.CDS.1723, Schaalia_hyovaginalis_BSM_389_WT_23D.RAST.CDS.1585, Schaalia_hyovaginalis_BSM_389_WT_23D.RAST.CDS.170, Schaalia_hyovaginalis_BSM_389_WT_23D.RAST.CDS.1586, Schaalia_hyovaginalis_BSM_389_WT_23D.RAST.CDS.1484, Schaalia_hyovaginalis_BSM_389_WT_23D.RAST.CDS.55, Schaalia_hyovaginalis_BSM_389_WT_23D.RAST.CDS.624, Schaalia_hyovaginalis_BSM_389_WT_23D.RAST.CDS.1522, Schaalia_hyovaginalis_BSM_389_WT_23D.RAST.CDS.239, Schaalia_hyovaginalis_BSM_389_WT_23D.RAST.CDS.1377, Schaalia_hyovaginalis_BSM_389_WT_23D.RAST.CDS.1157, Schaalia_hyovaginalis_BSM_389_WT_23D.RAST.CDS.1666, Schaalia_hyovaginalis_BSM_389_WT_23D.RAST.CDS.929, Schaalia_hyovaginalis_BSM_389_WT_23D.RAST.CDS.1617, Schaalia_hyovaginalis_BSM_389_WT_23D.RAST.CDS.15, Schaalia_hyovaginalis_BSM_389_WT_23D.RAST.CDS.1010, Schaalia_hyovaginalis_BSM_389_WT_23D.RAST.CDS.916, Schaalia_hyovaginalis_BSM_389_WT_23D.RAST.CDS.588, Schaalia_hyovaginalis_BSM_389_WT_23D.RAST.CDS.919, Schaalia_hyovaginalis_BSM_389_WT_23D.RAST.CDS.1909, Schaalia_hyovaginalis_BSM_389_WT_23D.RAST.CDS.920, Schaalia_hyovaginalis_BSM_389_WT_23D.RAST.CDS.162, Schaalia_hyovaginalis_BSM_389_WT_23D.RAST.CDS.987, Schaalia_hyovaginalis_BSM_389_WT_23D.RAST.CDS.1802, Schaalia_hyovaginalis_BSM_389_WT_23D.RAST.CDS.346, Schaalia_hyovaginalis_BSM_389_WT_23D.RAST.CDS.345, Schaalia_hyovaginalis_BSM_389_WT_23D.RAST.CDS.737, Schaalia_hyovaginalis_BSM_389_WT_23D.RAST.CDS.362, Schaalia_hyovaginalis_BSM_389_WT_23D.RAST.CDS.738, Schaalia_hyovaginalis_BSM_389_WT_23D.RAST.CDS.606, Schaalia_hyovaginalis_BSM_389_WT_23D.RAST.CDS.565, Schaalia_hyovaginalis_BSM_389_WT_23D.RAST.CDS.1110, Schaalia_hyovaginalis_BSM_389_WT_23D.RAST.CDS.1357